L-cysteine biosynthesis in Amycolatopsis endophytica

Class: Amino-acid biosynthesis. Proteins placed by automatic annotation (unreviewed entries).

Sub-pathway: L-cysteine from L-homocysteine and L-serine
Step 1 of 2: cystathionine beta-synthase (EC 4.2.1.22). Genes: HNR02_002838 (A0A853B3W3)
  L-homocysteine + L-serine = L,L-cystathionine + H2O [RHEA:10112]
